Organism: Marinomonas pollencensis. Proteins placed by automatic annotation (unreviewed entries).

Member: D-alanine--D-alanine ligase (EC 6.3.2.4). Genes: ddl (DFP81_11372, A0A3E0DFZ7)
  2 D-alanine + ATP = D-alanyl-D-alanine + ADP + phosphate + H(+) [RHEA:11224]
Member: UDP-N-acetylmuramate dehydrogenase (EC 1.3.1.98). Genes: murB (DFP81_102305, A0A3E0DTE0)
  UDP-N-acetyl-alpha-D-muramate + NADP(+) = UDP-N-acetyl-3-O-(1-carboxyvinyl)-alpha-D-glucosamine + NADPH + H(+) [RHEA:12248]
Member: glutamate racemase (EC 5.1.1.3). Genes: murI (DFP81_102304, A0A3E0DRJ8)
  L-glutamate = D-glutamate [RHEA:12813]
Member: UDP-N-acetylmuramoyl-L-alanine--D-glutamate ligase (EC 6.3.2.9). Genes: murD (DFP81_11368, A0A3E0DG35)
  UDP-N-acetyl-alpha-D-muramoyl-L-alanine + D-glutamate + ATP = UDP-N-acetyl-alpha-D-muramoyl-L-alanyl-D-glutamate + ADP + phosphate + H(+) [RHEA:16429]
Member: UDP-N-acetylglucosamine 1-carboxyvinyltransferase (EC 2.5.1.7). Genes: murA (DFP81_11227, A0A3E0DGF7)
  phosphoenolpyruvate + UDP-N-acetyl-alpha-D-glucosamine = UDP-N-acetyl-3-O-(1-carboxyvinyl)-alpha-D-glucosamine + phosphate [RHEA:18681]
Member: UDP-N-acetylmuramate--L-alanine ligase (EC 6.3.2.8). Genes: murC (DFP81_11371, A0A3E0DFZ9)
  UDP-N-acetyl-alpha-D-muramate + L-alanine + ATP = UDP-N-acetyl-alpha-D-muramoyl-L-alanine + ADP + phosphate + H(+) [RHEA:23372]
Member: UDP-N-acetylmuramoyl-L-alanyl-D-glutamate--2,6-diaminopimelate ligase (EC 6.3.2.13). Genes: murE (DFP81_11365, A0A3E0DGD4)
  UDP-N-acetyl-alpha-D-muramoyl-L-alanyl-D-glutamate + meso-2,6-diaminopimelate + ATP = UDP-N-acetyl-alpha-D-muramoyl-L-alanyl-gamma-D-glutamyl-meso-2,6-diaminopimelate + ADP + phosphate + H(+) [RHEA:23676]
Member: peptidoglycan glycosyltransferase (EC 2.4.99.28). Genes: ftsW (DFP81_11369, A0A3E0DGG2), DFP81_10918 (A0A3E0DI47), mtgA (DFP81_105123, A0A3E0DM68), mrdB (DFP81_10474, A0A3E0DPT0), DFP81_101496 (A0A3E0DU58)
  [GlcNAc-(1->4)-Mur2Ac(oyl-L-Ala-gamma-D-Glu-L-Lys-D-Ala-D-Ala)](n)-di-trans,octa-cis-undecaprenyl diphosphate + beta-D-GlcNAc-(1->4)-Mur2Ac(oyl-L-Ala-gamma-D-Glu-L-Lys-D-Ala-D-Ala)-di-trans,octa-cis-undecaprenyl diphosphate = [GlcNAc-(1->4)-Mur2Ac(oyl-L-Ala-gamma-D-Glu-L-Lys-D-Ala-D-Ala)](n+1)-di-trans,octa-cis-undecaprenyl diphosphate + di-trans,octa-cis-undecaprenyl diphosphate + H(+) [RHEA:23708]
Member: UDP-N-acetylmuramoyl-tripeptide--D-alanyl-D-alanine ligase (EC 6.3.2.10). Genes: murF (DFP81_11366, A0A3E0DG41)
  D-alanyl-D-alanine + UDP-N-acetyl-alpha-D-muramoyl-L-alanyl-gamma-D-glutamyl-meso-2,6-diaminopimelate + ATP = UDP-N-acetyl-alpha-D-muramoyl-L-alanyl-gamma-D-glutamyl-meso-2,6-diaminopimeloyl-D-alanyl-D-alanine + ADP + phosphate + H(+) [RHEA:28374]
Member: phospho-N-acetylmuramoyl-pentapeptide-transferase (EC 2.7.8.13). Genes: mraY (DFP81_11367, A0A3E0DHS7)
  UDP-N-acetyl-alpha-D-muramoyl-L-alanyl-gamma-D-glutamyl-meso-2,6-diaminopimeloyl-D-alanyl-D-alanine + di-trans,octa-cis-undecaprenyl phosphate = di-trans,octa-cis-undecaprenyl diphospho-N-acetyl-alpha-D-muramoyl-L-alanyl-D-glutamyl-meso-2,6-diaminopimeloyl-D-alanyl-D-alanine + UMP [RHEA:28386]
Member: undecaprenyldiphospho-muramoylpentapeptide beta-N-acetylglucosaminyltransferase (EC 2.4.1.227). Genes: murG (DFP81_11370, A0A3E0DJL6)
  di-trans,octa-cis-undecaprenyl diphospho-N-acetyl-alpha-D-muramoyl-L-alanyl-D-glutamyl-meso-2,6-diaminopimeloyl-D-alanyl-D-alanine + UDP-N-acetyl-alpha-D-glucosamine = di-trans,octa-cis-undecaprenyl diphospho-[N-acetyl-alpha-D-glucosaminyl-(1->4)]-N-acetyl-alpha-D-muramoyl-L-alanyl-D-glutamyl-meso-2,6-diaminopimeloyl-D-alanyl-D-alanine + UDP + H(+) [RHEA:31227]
Other members. Genes: murJ (DFP81_11679, A0A3E0DGJ1), ftsI (DFP81_11364, A0A3E0DI01), mrdA (DFP81_10475, A0A3E0DMU4), DFP81_106131 (A0A3E0DN93), DFP81_10471 (A0A3E0DPL6)

Pathway: peptidoglycan biosynthesis (cell wall biogenesis) in Marinomonas pollencensis.
